MapMan bin: Chromatin organisation > DNA methylation > RNA-directed DNA methylation (RdDM) pathway > DNA methylation accessory complex (DDR)
Species: Glycine max
Database: MapMan bin assignment (MapMan store resource 533)
Identifier: 12.5.1.14
Parent bin: Chromatin organisation > DNA methylation > RNA-directed DNA methylation (RdDM) pathway
Child terms with annotated genes: Chromatin organisation > DNA methylation > RNA-directed DNA methylation (RdDM) pathway > DNA methylation accessory complex (DDR) > component DRD1 (2); Chromatin organisation > DNA methylation > RNA-directed DNA methylation (RdDM) pathway > DNA methylation accessory complex (DDR) > component DMS3 (3); Chromatin organisation > DNA methylation > RNA-directed DNA methylation (RdDM) pathway > DNA methylation accessory complex (DDR) > component RDM1 (3)

Chromatin organisation > DNA methylation > RNA-directed DNA methylation (RdDM) pathway > DNA methylation accessory complex (DDR) > component DRD1 (2):
LOC100780454, LOC100795356

Chromatin organisation > DNA methylation > RNA-directed DNA methylation (RdDM) pathway > DNA methylation accessory complex (DDR) > component DMS3 (3):
- LOC100813482 (protein DEFECTIVE IN MERISTEM SILENCING 3)
- LOC100794789 (protein DEFECTIVE IN MERISTEM SILENCING 3)
- LOC100809510 (protein DEFECTIVE IN MERISTEM SILENCING 3)

Chromatin organisation > DNA methylation > RNA-directed DNA methylation (RdDM) pathway > DNA methylation accessory complex (DDR) > component RDM1 (3):
glyma.19g043300, LOC100500129, LOC100780782
